Fatty acid biosynthesis in Candidatus Endolissoclinum faulkneri L5

Class: Lipid metabolism. Proteins placed by automatic annotation (unreviewed entries).

Member: enoyl-[acyl-carrier-protein] reductase (NADH) (EC 1.3.1.9). Genes: fabI (P856_72, V9TR09), P856_223 (V9TRC8)
  a 2,3-saturated acyl-[ACP] + NAD(+) = a (2E)-enoyl-[ACP] + NADH + H(+) [RHEA:10240]
Member: beta-ketoacyl-[acyl-carrier-protein] synthase III (EC 2.3.1.180). Genes: fabH (P856_489, V9TU89)
  malonyl-[ACP] + acetyl-CoA + H(+) = 3-oxobutanoyl-[ACP] + CO2 + CoA [RHEA:12080]
Member: 3-hydroxyacyl-[acyl-carrier-protein] dehydratase (EC 4.2.1.59). Genes: fabA (P856_70, V9TT40)
  a (3R)-hydroxyacyl-[ACP] = a (2E)-enoyl-[ACP] + H2O [RHEA:13097]
Member: 3-oxoacyl-[acyl-carrier-protein] reductase (EC 1.1.1.100). Genes: fabG (P856_389, V9TWA6)
  a (3R)-hydroxyacyl-[ACP] + NADP(+) = a 3-oxoacyl-[ACP] + NADPH + H(+) [RHEA:17397]
Member: beta-ketoacyl-[acyl-carrier-protein] synthase I (EC 2.3.1.41); beta-ketoacyl-[acyl-carrier-protein] synthase II (EC 2.3.1.179). Genes: fabF (P856_391, V9TTX1)
  a fatty acyl-[ACP] + malonyl-[ACP] + H(+) = a 3-oxoacyl-[ACP] + holo-[ACP] + CO2 [RHEA:22836]
  (9Z)-hexadecenoyl-[ACP] + malonyl-[ACP] + H(+) = 3-oxo-(11Z)-octadecenoyl-[ACP] + holo-[ACP] + CO2 [RHEA:55040]
Other members. Genes: acpP (P856_390, V9TSN9), accB (P856_640, V9TTD4)
